AGORA2 Bacteroides faecis ERR2221133: Plant polysaccharide degradation
Organism: Bacteroides faecis ERR2221133
6 reactions and 6 genes.

reaction | equation | compartment | EC | gene rule | PMID
arabinotriose arabinosidase, periplasmatic | Arabinotriose + 2 Water → 3 L-arabinose | periplasm | - | - | -
a-galactosidase (stachyose) | Water + Stachyose ⇌ D-Galactose + Raffinose | cytosol | 3.2.1.22 | ERR2221133.contigs.RAST.CDS.1289 or ERR2221133.contigs.RAST.CDS.3089 or ERR2221133.contigs.RAST.CDS.3029 or ERR2221133.contigs.RAST.CDS.3031 | -
Raffinose galactohydrolase | Water + Raffinose → D-Galactose + Sucrose | cytosol | 3.2.1.22 | ERR2221133.contigs.RAST.CDS.3029 or ERR2221133.contigs.RAST.CDS.3031 or ERR2221133.contigs.RAST.CDS.1289 or ERR2221133.contigs.RAST.CDS.3089 | -
sucrose hydrolyzing enzyme | Water + Sucrose → D-Fructose + D-glucose | cytosol | 3.2.1.26 | - | -
raffinose hydrolyzing enzyme | Water + Raffinose → D-Fructose + Melibiose | cytosol | 3.2.1.26 | ERR2221133.contigs.RAST.CDS.1414 or ERR2221133.contigs.RAST.CDS.1402 | -
a-galactosidase (melibiose) | Water + Melibiose → D-Galactose + D-glucose | cytosol | 3.2.1.22 | ERR2221133.contigs.RAST.CDS.3089 or ERR2221133.contigs.RAST.CDS.1289 or ERR2221133.contigs.RAST.CDS.3031 or ERR2221133.contigs.RAST.CDS.3029 | -

Genes: ERR2221133.contigs.RAST.CDS.3089, ERR2221133.contigs.RAST.CDS.1289, ERR2221133.contigs.RAST.CDS.3031, ERR2221133.contigs.RAST.CDS.3029, ERR2221133.contigs.RAST.CDS.1414, ERR2221133.contigs.RAST.CDS.1402